Gut microbiome atlas model msp_0339: genome-scale metabolic model of unclassified Prevotella (metagenomic species pangenome msp_0339)
An automatically built model of a metagenomic species pangenome from the Human Gut Microbiome Atlas. It has no gene rules.

The model has 1782 reactions, 1737 metabolites and 0 genes. Metabolites by compartment: cytosol 1582, boundary 154, extracellularC 1.
The model file names no subsystems; reactions are grouped by the subsystem or pathway that their identifiers have in BiGG, VMH, KEGG or MetaCyc, so a group may be only a fragment of its pathway.

Subsystems (reactions, genes):
- Reactions with no subsystem: 514, 0
- Transport: 166, 0
- Exchange and demand reactions: 145, 0
- Purine metabolism: 71, 0
- Pyrimidine metabolism: 51, 0
- Fatty acid biosynthesis: 43, 0
- Porphyrin and chlorophyll metabolism: 27, 0
- Arginine and proline metabolism: 25, 0
- Glycine, serine and threonine metabolism: 24, 0
- Pentose and glucuronate interconversions: 23, 0
- Glycolysis / Gluconeogenesis: 22, 0
- Cysteine and methionine metabolism: 22, 0
- Amino sugar and nucleotide sugar metabolism: 20, 0
- Starch and sucrose metabolism: 20, 0
- Phenylalanine, tyrosine and tryptophan biosynthesis: 19, 0
- Metabolism of xenobiotics by cytochrome P450: 19, 0
- Alanine, aspartate and glutamate metabolism: 18, 0
- Aminoacyl-tRNA biosynthesis: 18, 0
- Nicotinate and nicotinamide metabolism: 17, 0
- Galactose metabolism: 17, 0
- One carbon pool by folate: 17, 0
- Glycerophospholipid metabolism: 16, 0
- Fructose and mannose metabolism: 16, 0
- Terpenoid backbone biosynthesis: 16, 0
- Ubiquinone and other terpenoid-quinone biosynthesis: 15, 0
- Pentose phosphate pathway: 15, 0
- Lipopolysaccharide biosynthesis: 15, 0
- Folate biosynthesis: 14, 0
- Lysine biosynthesis: 14, 0
- Valine, leucine and isoleucine biosynthesis: 14, 0
- Steroid hormone biosynthesis: 13, 0
- Pantothenate and CoA biosynthesis: 12, 0
- Glyoxylate and dicarboxylate metabolism: 12, 0
- Riboflavin metabolism: 11, 0
- Pyruvate metabolism: 11, 0
- Citrate cycle (TCA cycle): 11, 0
- Glycerolipid metabolism: 11, 0
- Histidine metabolism: 11, 0
- Drug metabolism - other enzymes: 11, 0
- Thiamine metabolism: 10, 0
- Peptidoglycan biosynthesis: 10, 0
- Fatty Acid Degradation: 9, 0
- Vitamin B6 metabolism: 8, 0
- Phenylalanine metabolism: 8, 0
- Streptomycin biosynthesis: 8, 0
- Propanoate metabolism: 8, 0
- Butanoate metabolism: 7, 0
- Nitrogen metabolism: 6, 0
- Glutathione metabolism: 6, 0
- Methane metabolism: 6, 0
- Valine, leucine and isoleucine degradation: 6, 0
- Sphingolipid metabolism: 6, 0
- Chlorocyclohexane and chlorobenzene degradation: 6, 0
- beta-Alanine metabolism: 5, 0
- Cyanoamino acid metabolism: 5, 0
- Chloroalkane and chloroalkene degradation: 5, 0
- Benzoate degradation: 4, 0
- D-Glutamine and D-glutamate metabolism: 4, 0
- Sulfur metabolism: 4, 0
- Inositol phosphate metabolism: 4, 0
- Primary bile acid biosynthesis: 4, 0
- Selenocompound metabolism: 4, 0
- D-Alanine metabolism: 3, 0
- Synthesis and degradation of ketone bodies: 3, 0
- Carbon fixation in photosynthetic organisms: 3, 0
- Biotin metabolism: 3, 0
- Tryptophan metabolism: 3, 0
- Aminobenzoate degradation: 3, 0
- Styrene degradation: 3, 0
- Nitrotoluene degradation: 3, 0
- Taurine and hypotaurine metabolism: 2, 0
- Lysine degradation: 2, 0
- Tyrosine metabolism: 2, 0
- L-idonate degradation: 2, 0
- D-Arginine and D-ornithine metabolism: 2, 0
- Phosphonate and phosphinate metabolism: 2, 0
- Penicillin and cephalosporin biosynthesis: 2, 0
- Phenylpropanoid biosynthesis: 2, 0
- Ascorbate and aldarate metabolism: 2, 0
- Butirosin and neomycin biosynthesis: 2, 0
- Polyketide sugar unit biosynthesis: 2, 0
- Naphthalene degradation: 2, 0
- Arachidonic acid metabolism: 2, 0
- Lipoic acid metabolism: 2, 0
- Fluorobenzoate degradation: 2, 0
- (aminomethyl)phosphonate degradation: 1, 0
- pyruvate fermentation to acetate and lactate I: 1, 0
- superoxide radicals degradation: 1, 0
- glucose and glucose-1-phosphate degradation: 1, 0
- Carbon fixation pathways in prokaryotes: 1, 0
- superpathway of chorismate metabolism: 1, 0
- S-methyl-5-thio-alpha-D-ribose 1-phosphate degradation II: 1, 0
- pentose phosphate pathway (oxidative branch) I: 1, 0
- beta-alanine biosynthesis II: 1, 0
- glycerol degradation V: 1, 0
- choline-O-sulfate degradation: 1, 0
- superpathway of (Kdo)2-lipid A biosynthesis: 1, 0
- succinoglycan biosynthesis: 1, 0
- D-arabinose degradation II: 1, 0
- sedoheptulose bisphosphate bypass: 1, 0
- L-lysine biosynthesis I: 1, 0
- methylglyoxal degradation VI: 1, 0
- superpathway of seleno-compound metabolism: 1, 0
- catechol degradation to beta-ketoadipate: 1, 0
- lactose degradation II: 1, 0
- Polycyclic aromatic hydrocarbon degradation: 1, 0
- Toluene degradation: 1, 0
- poly(ribitol phosphate) wall teichoic acid biosynthesis I (B. subtilis): 1, 0
- acetyl-CoA fermentation to butanoate II: 1, 0
- Xylene degradation: 1, 0
- Biosynthesis of ansamycins: 1, 0
- Biosynthesis of vancomycin group antibiotics: 1, 0
- colanic acid building blocks biosynthesis: 1, 0
- long-chain fatty acid activation: 1, 0
- N-Glycan biosynthesis: 1, 0
- S-adenosyl-L-methionine cycle I: 1, 0
- Ether lipid metabolism: 1, 0
- Glycosphingolipid biosynthesis - ganglio series: 1, 0
- UREA CYCLE: 1, 0
- Biosynthesis of unsaturated fatty acids: 1, 0
- enterobacterial common antigen biosynthesis: 1, 0
- superpathway of cytosolic glycolysis (plants), pyruvate dehydrogenase and TCA cycle: 1, 0
- superpathway of fatty acid biosynthesis II (plant): 1, 0
- palmitate biosynthesis I (animals and fungi): 1, 0
- superpathway of branched chain amino acid biosynthesis: 1, 0
- spermine and spermidine degradation I: 1, 0
- superpathway of phospholipid biosynthesis I (bacteria): 1, 0
- Flavone and flavonol biosynthesis: 1, 0
- 1,5-anhydrofructose degradation: 1, 0
- Drug metabolism - cytochrome P450: 1, 0
- sulfide oxidation III (persulfide dioxygenase): 1, 0
- ketogluconate metabolism: 1, 0
- ATP biosynthesis: 1, 0
- L-leucine degradation I: 1, 0

Biomass reaction Biomass_Bacteria: 54.613 H2O + 59.98 ATP + 0.001787 NAD + 4.5e-05 NADH + 0.000335 NADPH + 0.000112 NADP + 0.000168 CoA + 0.01128 NH3 + 0.000223 FAD + 0.000223 Pyridoxal phosphate + 0.000223 S-Adenosyl-L-methionine + 0.000279 Acetyl-CoA + 0.2557 L-Glutamate + 0.000223 Heme + 0.003008 Mn2+ + 0.5953 Glycine + 0.003008 Zn2+ + 0.4991 L-Alanine + 0.2091 GTP + 0.3334 L-Lysine + 0.2342 L-Aspartate + 0.000223 GSH + 0.00376 Sulfate + 0.2874 L-Arginine + 0.1298 CTP + 0.2557 L-Glutamine + 0.2097 L-Serine + 0.000223 TPP + 0.003008 Cu2+ + 0.1493 L-Methionine + 0.1401 UTP + 0.004512 Ca2+ + 0.05523 L-Tryptophan + 0.18 L-Phenylalanine + 0.134 L-Tyrosine + 3.1e-05 Malonyl-CoA + 9.8e-05 Succinyl-CoA + 0.08899 L-Cysteine + 0.000223 Tetrahydrofolate + 0.004512 Cl- + 0.4378 L-Leucine + 0.02481 dATP + 0.03327 Putrescine + 0.0921 L-Histidine + 0.000223 5-10-Methylenetetrahydrofolate + 0.2148 L-Proline + 0.2342 L-Asparagine + 0.003008 Co2+ + 0.4119 L-Valine + 0.2465 L-Threonine + 0.000223 10-Formyltetrahydrofolate + 0.000223 Chorismate + 0.000223 Riboflavin + 0.02561 dGTP + 0.007519 Mg + 0.006744 Spermidine + 0.2823 L-Isoleucine + 0.000223 5-Methyltetrahydrofolate + 0.02561 dCTP + 0.02481 TTP + 0.000223 Siroheme + 5.5e-05 Bactoprenyl diphosphate + 0.006767 Fe2+ + 0.006767 fe3 + 0.001345 two linked disacharide tripeptide murein units (uncrosslinked, middle of chain) + 0.000605 two disacharide linked murein units, tripeptide crosslinked tetrapeptide (A2pm->D-ala) (middle of chain) + 0.005381 two linked disacharide tetrapeptide murein units (uncrosslinked, middle of chain) + 0.005448 two disacharide linked murein units, tetrapeptide corsslinked tetrapeptide (A2pm->D-ala) (middle of chain) + 0.000673 three disacharide linked murein units (tetrapeptide crosslinked tetrapeptide (A2pm->D-ala) & tetrapeptide corsslinked tetrapeptide (A2pm->D-ala)) (middle of chain) => 59.81 ADP + 58.8062 Phosphate + 0.7498 PPi + 59.81 H+ + Biomass